A KEGG organism pathway
Organism: Sulfurimicrobium lacus skT11 (Prokaryotes > Bacteria > Betaproteobacteria > Sulfurimicrobium)
Genes are placed on KEGG's reference pathway by orthology. The organism may not use every step.
Only part of this genome's gene assignments is listed here.

Reactions
L-Leucine <=> 4-Methyl-2-oxopentanoate. L-Leucine + 2-Oxoglutarate <=> 4-Methyl-2-oxopentanoate + L-Glutamate (R01090, EC 2.6.1.42). Catalysed by branched-chain amino acid aminotransferase: ilvE (SKTS_17970).
Enzyme N6-(dihydrolipoyl)lysine => Enzyme N6-(lipoyl)lysine. Enzyme N6-(dihydrolipoyl)lysine + NAD+ <=> Enzyme N6-(lipoyl)lysine + NADH + H+ (R07618, EC 1.8.1.4). Catalysed by dihydrolipoyl dehydrogenase: lpdA (SKTS_26710).
L-Valine <=> 3-Methyl-2-oxobutanoic acid. L-Valine + 2-Oxoglutarate <=> 3-Methyl-2-oxobutanoic acid + L-Glutamate (R01214, EC 2.6.1.42). Catalysed by branched-chain amino acid aminotransferase: ilvE.
L-Isoleucine <=> (S)-3-Methyl-2-oxopentanoic acid. L-Isoleucine + 2-Oxoglutarate <=> (S)-3-Methyl-2-oxopentanoic acid + L-Glutamate (R02199, EC 2.6.1.42). Catalysed by branched-chain amino acid aminotransferase: ilvE.

Name of this pathway: Valine, leucine and isoleucine degradation - Sulfurimicrobium lacus skT11
KEGG pathway slac00280
Class: Metabolism > Amino acid metabolism
